Organism: Zea mays
Source: MapMan bin assignment (MapMan store resource 537)

Genes assigned to this bin (5):
LOC103631953, LOC103632740, LOC103639438, LOC103654058, LOC100282083

MapMan bin: Protein biosynthesis > aminoacyl-tRNA synthetase activities > methionine-tRNA ligase
Identifier: 17.2.14
Parent bin: Protein biosynthesis > aminoacyl-tRNA synthetase activities
